Organism: Brachypodium distachyon
Source: MapMan bin assignment (PLAZA 5.0)

Cytosolic triose-phosphate isomerase (1):
- LOC100842850 (triosephosphate isomerase, cytosolic)

Cytosolic fructose-bisphosphate aldolase (2):
LOC100832935, LOC100825584

Cytosolic fructose-1,6-bisphosphatase (2):
LOC100834106, LOC100821589

Cytosolic phosphoglucose isomerase (1):
LOC100821500

Cytosolic phosphoglucomutase (1):
- LOC100841901 (phosphoglucomutase, cytoplasmic)

Cytosolic UDP-glucose pyrophosphorylase (2):
LOC100830469, LOC100829721

Synthase (5):
LOC100844859, LOC100831622, LOC100828234, LOC100843974, LOC100825323

Phosphatase (2):
- LOC100832864 (probable sucrose-phosphatase 3)
- LOC100829936 (sucrose-phosphatase 2)

MapMan bin: Carbohydrate metabolism > sucrose metabolism > biosynthesis
Identifier: 3.1.2
Parent bin: Carbohydrate metabolism > sucrose metabolism
Child terms with annotated genes: Carbohydrate metabolism > sucrose metabolism > biosynthesis > cytosolic triose-phosphate isomerase (1); Carbohydrate metabolism > sucrose metabolism > biosynthesis > cytosolic fructose-bisphosphate aldolase (2); Carbohydrate metabolism > sucrose metabolism > biosynthesis > cytosolic fructose-1,6-bisphosphatase (2); Carbohydrate metabolism > sucrose metabolism > biosynthesis > cytosolic phosphoglucose isomerase (1); Carbohydrate metabolism > sucrose metabolism > biosynthesis > cytosolic phosphoglucomutase (1); Carbohydrate metabolism > sucrose metabolism > biosynthesis > cytosolic UDP-glucose pyrophosphorylase (2); Carbohydrate metabolism > sucrose metabolism > biosynthesis > sucrose-phosphate synthase (5); Carbohydrate metabolism > sucrose metabolism > biosynthesis > sucrose-phosphate phosphatase (2)
